# Butanoate metabolism - Pseudomonas multiresinivorans
KEGG pathway pmui00650
Organism: Pseudomonas multiresinivorans (Prokaryotes > Bacteria > other Gammaproteobacteria > Pseudomonas)
Projected from a reference pathway through KEGG orthologs, so not all of it need apply to this organism.
Class: Metabolism > Carbohydrate metabolism

Ketone body biosynthesis, acetyl-CoA => acetoacetate/3-hydroxybutyrate/acetone (module M00088, partly present):
(1) Acetyl-CoA <=> Acetoacetyl-CoA. 2 Acetyl-CoA <=> CoA + Acetoacetyl-CoA (R00238, EC 2.3.1.9). Catalysed by acetyl-CoA C-acetyltransferase: G4G71_06765, G4G71_07430, G4G71_08450, G4G71_08590, G4G71_11965, G4G71_14985, G4G71_17145, G4G71_22755.
(2) Acetoacetyl-CoA + Acetyl-CoA => (S)-3-Hydroxy-3-methylglutaryl-CoA. Reaction R01978. No gene is listed for this step.
(3) (S)-3-Hydroxy-3-methylglutaryl-CoA => Acetoacetate + Acetyl-CoA. (S)-3-Hydroxy-3-methylglutaryl-CoA <=> Acetyl-CoA + Acetoacetate (R01360, EC 4.1.3.4). Catalysed by hydroxymethylglutaryl-CoA lyase: G4G71_11710.
(4) Acetoacetate <=> (R)-3-Hydroxybutanoate. (R)-3-Hydroxybutanoate + NAD+ <=> Acetoacetate + NADH + H+ (R01361, EC 1.1.1.30). Catalysed by 3-hydroxybutyrate dehydrogenase: G4G71_08795, G4G71_11690.
(5) From the product of step 3: Acetoacetate => Acetone. Reaction R01366. No gene is listed for this step.

Further reactions:
  4-Aminobutanoate <=> Succinate semialdehyde. 4-Aminobutanoate + 2-Oxoglutarate <=> Succinate semialdehyde + L-Glutamate (R01648, EC 2.6.1.19). Catalysed by 5-aminovalerate/4-aminobutyrate aminotransferase: gabT (G4G71_01255).
  Succinate semialdehyde => Succinate. Succinate semialdehyde + NAD+ + H2O <=> Succinate + NADH + H+ (R00713, EC 1.2.1.16, 1.2.1.24). Catalysed by succinate-semialdehyde dehydrogenase / glutarate-semialdehyde dehydrogenase: gabD (G4G71_01260), G4G71_08175; succinate-semialdehyde dehydrogenase: G4G71_11765, G4G71_13340.
  Succinate semialdehyde => Succinate. Succinate semialdehyde + NADP+ + H2O <=> Succinate + NADPH + H+ (R00714, EC 1.2.1.16, 1.2.1.79). Catalysed by succinate-semialdehyde dehydrogenase / glutarate-semialdehyde dehydrogenase: gabD, G4G71_08175; succinate-semialdehyde dehydrogenase: G4G71_11765, G4G71_13340.
  Acetoacetate => Acetoacetyl-CoA. ATP + Acetoacetate + CoA <=> AMP + Diphosphate + Acetoacetyl-CoA (R01357, EC 6.2.1.16). Catalysed by acetoacetyl-CoA synthetase: G4G71_11685.
  Succinate <=> Fumarate. Quinone + Succinate <=> Hydroquinone + Fumarate (R02164, EC 1.3.5.1). Catalysed by succinate dehydrogenase flavoprotein subunit: G4G71_12220; succinate dehydrogenase iron-sulfur subunit: G4G71_12225; succinate dehydrogenase cytochrome b subunit: sdhC (G4G71_12210); succinate dehydrogenase membrane anchor subunit: sdhD (G4G71_12215).
  (R)-Malate <=> Pyruvate. (R)-Malate + NAD+ <=> Pyruvate + CO2 + NADH + H+ (R00215, EC 1.1.1.83). Catalysed by tartrate dehydrogenase/decarboxylase / D-malate dehydrogenase: G4G71_25710.
  Pyruvate => (S)-2-Acetolactate. (S)-2-Acetolactate + CO2 <=> 2 Pyruvate (R00226, EC 2.2.1.6). Catalysed by acetolactate synthase I/II/III large subunit: G4G71_07575, G4G71_09270, G4G71_24305; acetolactate synthase I/III small subunit: ilvN (G4G71_07580).
  (R)-Acetoin <=> (R,R)-Butane-2,3-diol. (R,R)-Butane-2,3-diol + NAD+ <=> (R)-Acetoin + NADH + H+ (R02946, EC 1.1.1.4). Catalysed by alcohol / (R,R)-butanediol / aldehyde dehydrogenase: G4G71_18465.
  Butanoyl-CoA => Crotonoyl-CoA. Butanoyl-CoA + FAD <=> FADH2 + Crotonoyl-CoA (R01175, EC 1.3.8.1). Catalysed by butyryl-CoA dehydrogenase: G4G71_11970.
  Crotonoyl-CoA => Butanoyl-CoA. Butanoyl-CoA + NAD+ <=> Crotonoyl-CoA + NADH + H+ (R01171, EC 1.3.1.44). Catalysed by enoyl-[acyl-carrier protein] reductase / trans-2-enoyl-CoA reductase (NAD+): G4G71_19995.
  Crotonoyl-CoA <=> (S)-3-Hydroxybutanoyl-CoA. (S)-3-Hydroxybutanoyl-CoA <=> Crotonoyl-CoA + H2O (R03026, EC 4.2.1.17). Catalysed by enoyl-CoA hydratase: G4G71_14920, G4G71_16420; 3-hydroxyacyl-CoA dehydrogenase / enoyl-CoA hydratase / 3-hydroxybutyryl-CoA epimerase: G4G71_22750; 3-hydroxyacyl-CoA dehydrogenase / enoyl-CoA hydratase / 3-hydroxybutyryl-CoA epimerase / enoyl-CoA isomerase: fadB (G4G71_20295).
  (S)-3-Hydroxybutanoyl-CoA <=> Acetoacetyl-CoA. (S)-3-Hydroxybutanoyl-CoA + NAD+ <=> Acetoacetyl-CoA + NADH + H+ (R01975, EC 1.1.1.35). Catalysed by 3-hydroxyacyl-CoA dehydrogenase / enoyl-CoA hydratase / 3-hydroxybutyryl-CoA epimerase: G4G71_22750; 3-hydroxyacyl-CoA dehydrogenase / enoyl-CoA hydratase / 3-hydroxybutyryl-CoA epimerase / enoyl-CoA isomerase: fadB; 3-hydroxyacyl-CoA dehydrogenase: G4G71_02450, G4G71_12545.
  (S)-3-Hydroxybutanoyl-CoA <=> Acetoacetyl-CoA. (S)-3-Hydroxybutanoyl-CoA + NADP+ <=> Acetoacetyl-CoA + NADPH + H+ (R01976, EC 1.1.1.157). Catalysed by 3-hydroxybutyryl-CoA dehydrogenase: G4G71_02480, paaC (G4G71_14910), G4G71_16415.
  (S)-3-Hydroxybutanoyl-CoA <=> (R)-3-Hydroxybutanoyl-CoA (R03276, EC 5.1.2.3). Catalysed by 3-hydroxyacyl-CoA dehydrogenase / enoyl-CoA hydratase / 3-hydroxybutyryl-CoA epimerase: G4G71_22750; 3-hydroxyacyl-CoA dehydrogenase / enoyl-CoA hydratase / 3-hydroxybutyryl-CoA epimerase / enoyl-CoA isomerase: fadB.
  (R)-3-Hydroxybutanoyl-CoA <=> Crotonoyl-CoA. (R)-3-Hydroxybutanoyl-CoA <=> Crotonoyl-CoA + H2O (R03027, EC 4.2.1.55). Catalysed by 3-hydroxybutyryl-CoA dehydratase: G4G71_09820.
  (R)-3-Hydroxybutanoyl-CoA <=> Poly-beta-hydroxybutyrate. n (R)-3-Hydroxybutanoyl-CoA <=> Poly-beta-hydroxybutyrate + n CoA (R04254, EC 2.3.1.304). Catalysed by poly[(R)-3-hydroxyalkanoate] polymerase subunit PhaC: phaC (G4G71_00385), phaC (G4G71_00395).
  2-Hydroxyglutarate <=> 2-Hydroxyglutaryl-CoA. Acetyl-CoA + 2-Hydroxyglutarate <=> Acetate + 2-Hydroxyglutaryl-CoA (R04000, EC 2.8.3.12). Catalysed by glutaconate CoA-transferase, subunit B: G4G71_11660.
  Succinyl-CoA <=> Succinate. Succinyl-CoA + Acetate <=> Acetyl-CoA + Succinate (R10343, EC 2.8.3.18). Catalysed by succinyl-CoA:acetate CoA-transferase: G4G71_02235.

Other genes on the map:
  G4G71_08600: CoA transferase subunit
  G4G71_11655: CoA transferase subunit
  G4G71_14975: CoA transferase subunit
  G4G71_14980: CoA transferase subunit
